Organism: Mus musculus (translated from human by orthology)

Regulation collected from pathway and interaction resources:
1. Binding partners, no direction known: Fhl2 [HINT, HuRI, IntAct; PMID 33961781, 32296183]; Pias1 [HPRD, Lit-BM-17; PMID 15280358]; Smad1 [HPRD, SPIKE; PMID 15231748]

Target: Znf76
Identifier: Q8BMU0
Protein name: Zinc finger protein 76